Pathway: Glycolysis / Gluconeogenesis - Desmodus rotundus (common vampire bat)
KEGG pathway dro00010
Organism: Desmodus rotundus (common vampire bat) (Eukaryotes > Animals > Mammals > Chiroptera)
The steps and any description are KEGG's general ones. This genome's genes are matched to them by orthology.
Class: Metabolism > Carbohydrate metabolism

Glycolysis (Embden-Meyerhof pathway), glucose => pyruvate (module M00001, complete in this genome)
1) alpha-D-Glucose => alpha-D-Glucose 6-phosphate. ATP + alpha-D-Glucose <=> ADP + alpha-D-Glucose 6-phosphate (R01786, EC 2.7.1.1, 2.7.1.2). Catalysed by hexokinase: HK2 (112302963), HK1 (112305499), HKDC1 (112305506), HK3 (112320357); glucokinase: GCK (112306978). Alternatively: alpha-D-Glucose + ADP <=> alpha-D-Glucose 6-phosphate + AMP (R09085, EC 2.7.1.147). Catalysed by ADP-dependent glucokinase: ADPGK (112301941).
2) alpha-D-Glucose 6-phosphate <=> D-Fructose 6-phosphate (R13199, EC 5.3.1.9). Catalysed by glucose-6-phosphate isomerase: GPI (112320067).
3) D-Fructose 6-phosphate => D-Fructose 1,6-bisphosphate. ATP + D-Fructose 6-phosphate <=> ADP + D-Fructose 1,6-bisphosphate (R00756, EC 2.7.1.11). Catalysed by 6-phosphofructokinase 1: PFKL (112304363), PFKM (112318282), PFKP (112323052).
4) D-Fructose 1,6-bisphosphate <=> Glycerone phosphate + D-Glyceraldehyde 3-phosphate (R01068, EC 4.1.2.13). Catalysed by fructose-bisphosphate aldolase, class I: ALDOB (112304425), ALDOA (112304774), ALDOC (112308512).
5) Glycerone phosphate <=> D-Glyceraldehyde 3-phosphate. D-Glyceraldehyde 3-phosphate <=> Glycerone phosphate (R01015, EC 5.3.1.1). Catalysed by triosephosphate isomerase (TIM): TPI1 (112321840).
6) D-Glyceraldehyde 3-phosphate <=> 3-Phospho-D-glyceroyl phosphate. D-Glyceraldehyde 3-phosphate + Orthophosphate + NAD+ <=> 3-Phospho-D-glyceroyl phosphate + NADH + H+ (R01061, EC 1.2.1.12). Catalysed by glyceraldehyde 3-phosphate dehydrogenase (phosphorylating): 112300915, 112304834, 112304977, 112309911, 112313136, 112315864, 112316500, 112317239, 112318647, 112321514, GAPDH (112321904), 112322594, 112323174, 112323175; glyceraldehyde-3-phosphate dehydrogenase (phosphorylating), spermatogenic: GAPDHS (112320162).
7) 3-Phospho-D-glyceroyl phosphate <=> 3-Phospho-D-glycerate. ATP + 3-Phospho-D-glycerate <=> ADP + 3-Phospho-D-glyceroyl phosphate (R01512, EC 2.7.2.3). Catalysed by phosphoglycerate kinase: PGK2 (112302134), PGK1 (112317953).
8) 3-Phospho-D-glycerate <=> 2-Phospho-D-glycerate. 2-Phospho-D-glycerate <=> 3-Phospho-D-glycerate (R01518, EC 5.4.2.11). Catalysed by 2,3-bisphosphoglycerate-dependent phosphoglycerate mutase: PGAM2 (112306967), 112307079, PGAM1 (112307099); bisphosphoglycerate/phosphoglycerate mutase: BPGM (112299894).
9) 2-Phospho-D-glycerate <=> Phosphoenolpyruvate. 2-Phospho-D-glycerate <=> Phosphoenolpyruvate + H2O (R00658, EC 4.2.1.11). Catalysed by enolase 1/2/3: ENO1 (112299074), ENO3 (112308591), ENO2 (112321917); enolase 4: ENO4 (112300444).
10) Phosphoenolpyruvate => Pyruvate. ATP + Pyruvate <=> ADP + Phosphoenolpyruvate (R00200, EC 2.7.1.40). Catalysed by pyruvate kinase: PKM (112301834); pyruvate kinase isozymes R/L: PKLR (112315575).

Gluconeogenesis, oxaloacetate => fructose-6P (module M00003, complete in this genome)
1) Oxaloacetate => Phosphoenolpyruvate. GTP + Oxaloacetate <=> GDP + Phosphoenolpyruvate + CO2 (R00431, EC 4.1.1.32). Catalysed by phosphoenolpyruvate carboxykinase (GTP): PCK2 (112301208), PCK1 (112303849). Alternatively: ITP + Oxaloacetate <=> IDP + Phosphoenolpyruvate + CO2 (R00726, EC 4.1.1.32). Catalysed by phosphoenolpyruvate carboxykinase (GTP): PCK2, PCK1.
2) Phosphoenolpyruvate <=> 2-Phospho-D-glycerate. Reaction R00658 (ENO1, ENO3, ENO2, ENO4), as in step 9 of module M00001.
3) 2-Phospho-D-glycerate <=> 3-Phospho-D-glycerate. Reaction R01518 (PGAM2, 112307079, PGAM1, BPGM), as in step 8 of module M00001.
4) 3-Phospho-D-glycerate <=> 3-Phospho-D-glyceroyl phosphate. Reaction R01512 (PGK2, PGK1), as in step 7 of module M00001.
5) 3-Phospho-D-glyceroyl phosphate <=> D-Glyceraldehyde 3-phosphate. Reaction R01061 (112300915, 112304834, 112304977, 112309911, 112313136, 112315864, 112316500, 112317239, 112318647, 112321514, GAPDH, 112322594, 112323174, 112323175, GAPDHS), as in step 6 of module M00001.
6) D-Glyceraldehyde 3-phosphate <=> Glycerone phosphate. Reaction R01015 (TPI1), as in step 5 of module M00001.
7) Glycerone phosphate + D-Glyceraldehyde 3-phosphate <=> D-Fructose 1,6-bisphosphate. Reaction R01068 (ALDOB, ALDOA, ALDOC), as in step 4 of module M00001.
8) D-Fructose 1,6-bisphosphate => D-Fructose 6-phosphate. D-Fructose 1,6-bisphosphate + H2O <=> D-Fructose 6-phosphate + Orthophosphate (R00762, EC 3.1.3.11). Catalysed by fructose-1,6-bisphosphatase I: FBP1 (112302847), FBP2 (112302864).

Pyruvate oxidation, pyruvate => acetyl-CoA (module M00307, complete in this genome)
1) Pyruvate + Thiamin diphosphate => 2-(alpha-Hydroxyethyl)thiamine diphosphate. Pyruvate + Thiamin diphosphate <=> 2-(alpha-Hydroxyethyl)thiamine diphosphate + CO2 (R00014, EC 1.2.4.1). Catalysed by pyruvate dehydrogenase E1 component subunit alpha: PDHA1 (112313353), PDHA2 (112317856); pyruvate dehydrogenase E1 component subunit beta: PDHB (112301271).
2) 2-(alpha-Hydroxyethyl)thiamine diphosphate + Enzyme N6-(lipoyl)lysine <=> [Dihydrolipoyllysine-residue acetyltransferase] S-acetyldihydrolipoyllysine + Thiamin diphosphate (R03270, EC 1.2.4.1). Catalysed by pyruvate dehydrogenase E1 component subunit alpha: PDHA1, PDHA2; pyruvate dehydrogenase E1 component subunit beta: PDHB.
3) [Dihydrolipoyllysine-residue acetyltransferase] S-acetyldihydrolipoyllysine <=> Acetyl-CoA + Enzyme N6-(dihydrolipoyl)lysine. Acetyl-CoA + Enzyme N6-(dihydrolipoyl)lysine <=> CoA + [Dihydrolipoyllysine-residue acetyltransferase] S-acetyldihydrolipoyllysine (R02569, EC 2.3.1.12). Catalysed by pyruvate dehydrogenase E2 component (dihydrolipoyllysine-residue acetyltransferase): DLAT (112314289).
- Alternative to steps 1-3: Pyruvate => Acetyl-CoA. Pyruvate + CoA + NAD+ <=> Acetyl-CoA + CO2 + NADH + H+ (R00209, EC 1.2.1.104). Catalysed by pyruvate dehydrogenase E1 component subunit alpha: PDHA1, PDHA2; pyruvate dehydrogenase E1 component subunit beta: PDHB; dihydrolipoyl dehydrogenase: DLD (112302966); pyruvate dehydrogenase E2 component (dihydrolipoyllysine-residue acetyltransferase): DLAT.
4) Enzyme N6-(dihydrolipoyl)lysine <=> Enzyme N6-(lipoyl)lysine. Enzyme N6-(dihydrolipoyl)lysine + NAD+ <=> Enzyme N6-(lipoyl)lysine + NADH + H+ (R07618, EC 1.8.1.4). Catalysed by dihydrolipoyl dehydrogenase: DLD.

Further reactions
- alpha-D-Glucose <=> beta-D-Glucose (R01602, EC 5.1.3.3). Catalysed by aldose 1-epimerase: GALM (112297976).
- beta-D-Glucose => beta-D-Glucose 6-phosphate. ATP + beta-D-Glucose <=> ADP + beta-D-Glucose 6-phosphate (R01600, EC 2.7.1.1, 2.7.1.2). Catalysed by hexokinase: HK2, HK1, HKDC1, HK3; glucokinase: GCK.
- beta-D-Glucose <=> beta-D-Glucose 6-phosphate. beta-D-Glucose + ADP <=> beta-D-Glucose 6-phosphate + AMP (R09086, EC 2.7.1.147). Catalysed by ADP-dependent glucokinase: ADPGK.
- alpha-D-Glucose 6-phosphate => alpha-D-Glucose. alpha-D-Glucose 6-phosphate + H2O <=> alpha-D-Glucose + Orthophosphate (R01788, EC 3.1.3.9). Catalysed by glucose-6-phosphatase: G6PC3 (112298768), G6PC1 (112298835), G6PC2 (112322295).
- alpha-D-Glucose 6-phosphate <=> beta-D-Glucose 6-phosphate (R02739, EC 5.3.1.9). Catalysed by glucose-6-phosphate isomerase: GPI.
- alpha-D-Glucose 6-phosphate <=> beta-D-Fructose 6-phosphate (R02740, EC 5.3.1.9). Catalysed by glucose-6-phosphate isomerase: GPI.
- 3-Phospho-D-glyceroyl phosphate <=> 2,3-Bisphospho-D-glycerate (R01662, EC 5.4.2.4). Catalysed by bisphosphoglycerate/phosphoglycerate mutase: BPGM.
- 2,3-Bisphospho-D-glycerate <=> 3-Phospho-D-glycerate. 2,3-Bisphospho-D-glycerate + Protein histidine <=> 3-Phospho-D-glycerate + Protein N(tau)-phospho-L-histidine (R01516, EC 5.4.2.11). Catalysed by bisphosphoglycerate/phosphoglycerate mutase: BPGM.
- 2,3-Bisphospho-D-glycerate => 2-Phospho-D-glycerate. 2,3-Bisphospho-D-glycerate + H2O <=> 2-Phospho-D-glycerate + Orthophosphate (R09532, EC 3.1.3.80). Catalysed by multiple inositol-polyphosphate phosphatase / 2,3-bisphosphoglycerate 3-phosphatase: MINPP1 (112307316).
- Acetate => Acetyl-CoA. ATP + Acetate + CoA <=> AMP + Diphosphate + Acetyl-CoA (R00235, EC 6.2.1.1). Catalysed by acetyl-CoA synthetase: ACSS2 (112303804), ACSS1 (112319563).
- Acetaldehyde <=> Acetate. Acetaldehyde + NAD+ + H2O <=> Acetate + NADH + H+ (R00710, EC 1.2.1.3). Catalysed by aldehyde dehydrogenase (NAD+): ALDH1B1 (112304529), ALDH3A2 (112308456), ALDH16A1 (112310190), ALDH2 (112310397); aldehyde dehydrogenase family 9 member A1: ALDH9A1 (112298789); aldehyde dehydrogenase family 7 member A1: ALDH7A1 (112314805).
- Acetaldehyde <=> Acetate. Acetaldehyde + NADP+ + H2O <=> Acetate + NADPH + H+ (R00711, EC 1.2.1.5). Catalysed by aldehyde dehydrogenase (NAD(P)+): ALDH3A1 (112308779), ALDH3B1 (112317127), 112317149.
- (S)-Lactate <=> Pyruvate. (S)-Lactate + NAD+ <=> Pyruvate + NADH + H+ (R00703, EC 1.1.1.27). Catalysed by L-lactate dehydrogenase: LDHAL6B (112297141), 112303278, 112303279, LDHB (112318301).
- Ethanol <=> Acetaldehyde. Ethanol + NADP+ <=> Acetaldehyde + NADPH + H+ (R00746, EC 1.1.1.2). Catalysed by alcohol dehydrogenase (NADP+): AKR1A1 (112314630).
- Ethanol <=> Acetaldehyde. Ethanol + NAD+ <=> Acetaldehyde + NADH + H+ (R00754, EC 1.1.1.1). Catalysed by S-(hydroxymethyl)glutathione dehydrogenase / alcohol dehydrogenase: ADH5 (112317809); alcohol dehydrogenase 1/7: 112317769, ADH7 (112317802); alcohol dehydrogenase 6: ADH6 (112317676).
- D-Glucose 1-phosphate <=> alpha-D-Glucose 6-phosphate (R00959, EC 5.4.2.2). Catalysed by phosphoglucomutase: PGM1 (112309194); phosphoglucomutase / phosphopentomutase: PGM2 (112316813).

Modules complete in this genome
- Glycolysis, core module involving three-carbon compounds (M00002)
- Gluconeogenesis, oxaloacetate => fructose-6P (M00003)
- Glycolysis (Embden-Meyerhof pathway), glucose => pyruvate (M00001)
- Pyruvate oxidation, pyruvate => acetyl-CoA (M00307)
